Organism: Tumebacillus flagellatus. Proteins placed by automatic annotation (unreviewed entries).

Other members. Genes: EL26_14285 (A0A074LQG4)

Pathway: bacillaene biosynthesis (antibiotic biosynthesis) in Tumebacillus flagellatus.
